One subsystem of EMBL GEMs Thermus filiformis ATCC 43280, a genome-scale metabolic model of Thermus filiformis ATCC 43280: 3 reactions and 5 genes.
The model file names no subsystems; reactions are grouped by the subsystem or pathway that their identifiers have in BiGG, VMH, KEGG or MetaCyc, so a group may be only a fragment of its pathway.

1. 2-oxoglutarate synthase (rev), EC 1.2.7.3
   2-Oxoglutarate + Coenzyme A + H+ + Oxidized ferredoxin → CO2 + Succinyl-CoA + Reduced ferredoxin  (cytosol)
   Genes: WP_038061303.1 and WP_038061306.1

2. Pyruvate dehydrogenase (dihydrolipoamide dehydrogenase) reversible, EC 1.8.1.4
   Nicotinamide adenine dinucleotide + Dihydrolipoamide → H+ + Nicotinamide adenine dinucleotide - reduced + Lipoamide  (cytosol)
   Genes: WP_038062030.1 or WP_038067222.1

3. Oxoglutarate dehydrogenase (lipoamide), EC 1.2.4.2
   2-Oxoglutarate + H+ + Lipoamide ⇌ CO2 + S Succinyldihydrolipoamide  (cytosol)
   Genes: WP_038065198.1

Genes: WP_038065198.1, WP_038061303.1, WP_038061306.1, WP_038062030.1, WP_038067222.1

Subsystem: TCA cycle